Brme1
Organism: Rattus norvegicus (translated from human by orthology)
Identifier: A0A8I5Y9Q2

Regulation collected from pathway and interaction resources:
Binding partners, no direction known: Aimp2 [HPRD, InnateDB, IntAct; PMID 16189514, 19060904, 21516116, 25416956]; Ikbkg [InnateDB, Lit-BM-17; PMID 20098747]; Trim23 [HPRD, InnateDB, IntAct; PMID 16189514, 25416956]